Organism: Solanum tuberosum
Source: MapMan bin assignment (PLAZA 5.0)

Small component SAE1 (2):
- LOC102600049 (SUMO-activating enzyme subunit 1B-1)
- LOC102602368 (SUMO-activating enzyme subunit 1B-1-like)

Large component SAE2 (1):
LOC102588847

MapMan bin: Protein homeostasis > ubiquitin-proteasome system > ubiquitin-fold protein conjugation > SUMO conjugation (sumoylation) > SUMO activating E1 heterodimer
Identifier: 19.2.2.2.2
Parent bin: Protein homeostasis > ubiquitin-proteasome system > ubiquitin-fold protein conjugation > SUMO conjugation (sumoylation)
Child terms with annotated genes: Protein homeostasis > ubiquitin-proteasome system > ubiquitin-fold protein conjugation > SUMO conjugation (sumoylation) > SUMO activating E1 heterodimer > small component SAE1 (2); Protein homeostasis > ubiquitin-proteasome system > ubiquitin-fold protein conjugation > SUMO conjugation (sumoylation) > SUMO activating E1 heterodimer > large component SAE2 (1)
